EMBL GEMs Chishuiella changwenlii DSM 27989: Glycine and Serine Metabolism
Organism: Chishuiella changwenlii DSM 27989
9 reactions and 9 genes.
The model file names no subsystems; reactions are grouped by the subsystem or pathway that their identifiers have in BiGG, VMH, KEGG or MetaCyc, so a group may be only a fragment of its pathway.

1. D-serine dehydrogenase
   NADP+ + D-Serine ⇌ 2-Aminomalonate semialdehyde + H+ + NADPH  (cytosol)
   Genes: WP_072929746.1

2. L-serine dehydrogenase, EC 1.1.1.276
   NADP+ + L-Serine ⇌ 2-Aminomalonate semialdehyde + H+ + NADPH  (cytosol)
   Genes: WP_072929746.1

3. Phosphoglycerate dehydrogenase, EC 1.1.1.95
   3-Phospho-D-glycerate + NAD+ → 3-Phosphohydroxypyruvate + H+ + NADH  (cytosol)
   Genes: WP_072932082.1 or WP_072933387.1

4. Phosphoserine transaminase, EC 2.6.1.52
   3-Phosphohydroxypyruvate + L-Glutamate → 2-Oxoglutarate + O-Phospho-L-serine  (cytosol)
   Genes: WP_072933385.1

5. Phosphoserine phosphatase (L-serine), EC 3.1.3.3
   H2O + O-Phospho-L-serine → Phosphate + L-Serine  (cytosol)
   Genes: WP_072929534.1

6. Glycine hydroxymethyltransferase, reversible, EC 2.1.2.1
   L-Serine + 5,6,7,8-Tetrahydrofolate ⇌ Glycine + H2O + 5,10-Methylenetetrahydrofolate  (cytosol)
   Genes: WP_072929160.1

7. Glycine C-acetyltransferase, EC 2.3.1.37
   Acetyl-CoA + Glycine ⇌ L-2-Amino-3-oxobutanoate + CoA  (cytosol)
   Genes: WP_072931865.1

8. L-serine deaminase, EC 4.3.1.19
   L-Serine → Ammonium + Pyruvate  (cytosol)
   Genes: WP_072929036.1 or WP_072934016.1

9. D-serine deaminase, EC 4.3.1.18
   D-Serine → Ammonium + Pyruvate  (cytosol)
   Genes: WP_072934016.1